Proline degradation in Rhodocyclaceae bacterium Thauera-like

Genome GCA_002863805.1 (Betaproteobacteria); 2 of 2 orthologous groups present.

- AdhE, Succinate-semialdehyde dehydrogenase (COG1012; EC 1.2.1.16): B4966_01175 (AUL98936.1, 556 aa), B4966_03365 (AUL99317.1, 476 aa), B4966_06220 (AUM01482.1, 486 aa), B4966_08155 (AUM00141.1, 506 aa)
- PutA, Proline dehydrogenase (COG0506; EC 1.5.5.2): B4966_02950 (AUL99254.1, 1227 aa)
